jasmonoyl-L-isoleucine inactivation

Organism: Zea mays M162W
Source: MaizeGDB_E2P2_M162W E2P2 pathway table (computationally predicted pathway/genome database)

Identifier: PWY-7859
Pathway class: Metabolite Inactivation
Linked pathways: (+)-7-epi-jasmonoyl-L-isoleucine -> jasmonoyl-amino acid conjugates biosynthesis I
Expected taxonomic range: Viridiplantae
Expected taxonomic range: Viridiplantae
References: PMID 27459369, 17995915, 21576464, 25210037, 24467969, 12637544

Summary (from the reference record of this pathway):
Jasmonates, including the conjugate jasmonoyl-L-isoleucine (JA-ILe), are an important class of compounds, related to jasmonic acid, found in many, if not all, plant species. These compounds may participate in a number of biological processes including resistance to herbivores and some pathogens, senescence, reproductive development, and protection against ozone [PMID 16807821, 17513307, 19025383]. The hormonal action of jasmonate is controlled by the precise balance between its biosynthesis and inactivation. One of the main inactivation pathways is the oxidation of jasmonoyl-L-isoleucine at the C-12 position. Three successive oxidation steps, catalyzed by cytochromes P450 CYP94B3 and CYP94C1, can convert the compound to (+)-7-epi-12-hydroxyjasmonoyl-L-isoleucine (12-OHJA), (+)-7-epi-12-oxojasmonoyl-L-isoleucine and (+)-7-epi-12-hydroxy-12-oxojasmonoyl-L-isoleucine [PMID 22215670, 26164240]. The biological role of 12-OHJA is ambiguous. It has been shown to induce tuber formation in potatoes. It appears not to effect root growth and germination in tomato [PMID 17995915], although it does prompt distinct sets of transcriptional changes in that plant [PMID 17995915]. 12OH-JA-Ile is less effective than JA-Ile in promoting COI1-JAZ interaction, although it still maintains some activity as a receptor ligand [PMID 21576464]. 12COOH-JA-Ile, on the other hand, is completely inactive in promoting COI1-JAZ interaction [PMID 25210037]. A branching point exists at the level of (+)-7-epi-12-hydroxyjasmonoyl-L-isoleucine due to the action of hydrolases encoded by the ILL4 and ILL6 genes, which liberate the isoleucyl group, generating cis-tuberonic acid, which so far appears to be inactive. cis-tuberonic acid is known to be sulfated into a 12-hydroxyjasmonate sulfate (12-OHJA) [PMID 17995915] and glucosylated into cis-tuberonic acid glucoside [PMID 24467969]. No biological activity has been attributed to the sulfated 12-OHJA derivative. Unlike methyl JA, a 12-hydroxyjasmonate sulfate does not inhibit germination or root elongation in tomato seedlings [PMID 17995915]. Its fate is also not clear, but it is not likely to be a hydrolyzable storage form of hydroxyjasmonate because the Arabidopsis genome is not predicted to encode sulfatases [PMID 12637544].

Reactions in order:
1. (+)-7-epi-jasmonoyl-L-isoleucine + NADPH + dioxygen + H+ => (+)-7-epi-12-hydroxyjasmonoyl-L-isoleucine + NADP+ + H2O (EC 1.14.13; RXN-12421)
   enzyme: enzyme, encoded by Zm00033ab010140, Zm00033ab095490, Zm00033ab148700, Zm00033ab179570, Zm00033ab304420, Zm00033ab397190
2. (+)-7-epi-12-hydroxyjasmonoyl-L-isoleucine + a reduced [NADPH-hemoprotein reductase] + dioxygen => (+)-7-epi-12-oxojasmonoyl-L-isoleucine + an oxidized [NADPH-hemoprotein reductase] + 2 H2O (RXN-18479)
   no enzyme is linked to this step in the database
3. (+)-7-epi-12-oxojasmonoyl-L-isoleucine + a reduced [NADPH-hemoprotein reductase] + dioxygen => (+)-7-epi-12-hydroxy-12-oxojasmonoyl-L-isoleucine + H2O + an oxidized [NADPH-hemoprotein reductase] + H+ (RXN-18480)
   no enzyme is linked to this step in the database
4. (+)-7-epi-12-hydroxyjasmonoyl-L-isoleucine + H2O => cis-tuberonic acid + L-isoleucine (EC 3.5.1.127; RXN-18481)
   enzyme: jasmonoyl-L-amino acid hydrolase, encoded by Zm00033ab080860, Zm00033ab164510, Zm00033ab169540, Zm00033ab223500, Zm00033ab239020, Zm00033ab382800
   follows step 1
5. UDP-α-D-glucose + cis-tuberonic acid => cis-tuberonic acid glucoside + UDP + H+ (EC 2.4.1.-; RXN-18482)
   no enzyme is linked to this step in the database
6. tuberonic acid + 3'-phosphoadenylyl-sulfate => adenosine 3',5'-bisphosphate + a 12-hydroxyjasmonate sulfate + H+ (EC 2.8.2; RXN-10451)
   enzyme: enzyme, encoded by Zm00033ab129040, Zm00033ab199100
   follows step 4

Genes (14): Zm00033ab010140, Zm00033ab095490, Zm00033ab148700, Zm00033ab179570, Zm00033ab304420, Zm00033ab397190, Zm00033ab080860, Zm00033ab164510, Zm00033ab169540, Zm00033ab223500, Zm00033ab239020, Zm00033ab382800, Zm00033ab129040, Zm00033ab199100
